A KEGG organism pathway
Organism: Marvinbryantia formatexigens (Prokaryotes > Bacteria > Clostridia > Marvinbryantia)
Genes are placed on KEGG's reference pathway by orthology. The organism may not use every step.
Only part of this genome's gene assignments is listed here.

[Genes]
- mraY (NQ534_15625): phospho-N-acetylmuramoyl-pentapeptide-transferase [K01000; EC 2.7.8.13]
- alr (NQ534_19415): alanine racemase [K01775; EC 5.1.1.1]
- NQ534_07120: D-alanine--D-alanine ligase [K01921; EC 6.3.2.4]
- NQ534_07115: UDP-N-acetylmuramoyl-tripeptide--D-alanyl-D-alanine ligase [K01929; EC 6.3.2.10]
- NQ534_09425: undecaprenyldiphospho-muramoylpentapeptide beta-N-acetylglucosaminyltransferase [K02563; EC 2.4.1.227]
- NQ534_04115: response regulator transcription factor [K18344]
- vanR (NQ534_06785): two-component system, OmpR family, response regulator VanR [K18349]
- vanR (NQ534_07970): two-component system, OmpR family, response regulator VanR [K18349]

Name of this pathway: Vancomycin resistance - Marvinbryantia formatexigens
KEGG pathway mfor01502
Class: Human Diseases > Drug resistance: antimicrobial

Vancomycin (VCM) is a glycopeptide antibiotic agent that inhibits the synthesis of peptidolgycan in the production of bacterial cell walls. It is active in most Gram-positive bacteria and acts by binding to the D-Ala-D-Ala C-terminus of pentapeptide, thus blocking the addition of subunits to the peptidoglycan backbone. The resistance to VCM was first described among enterococci in the late 1980s in Europe. Subsequently, vancomycin-resistant enteococci (VRE) have been observed in many countries. The genes encoding resistance are carried on plasmids that can tranfer themselves from cell to cell and on tranponsons that can jump from plamids to the chromosome. Up to now, at least six resistance operon types are characterized, namely VanA, VanB, VanC, VanD, VanE and VanG. The VanA and VanB operons are detected on plasmids or in the chromosome, whereas the rest are found in the chromosome. In addition, Streptomyces, which is non-pathogenic, non-glycopeptide-producing actinomycete, also shows high-level resistance to VCM. In Streptomyces, novel genes (vanK and vanJ) are characterized with no counterparts found in the resistance clusters of pathogenic bacteria. The expression of vancomycin resistance pathway is induced by the VanS-VanR two component system, and D-Ala-D-Lac or D-Ala-D-Ser dipsipeptides are formed in place of D-Ala-D-Ala dipeptide. Thus, VCM cannot bind to pentadepsipeptide[D-Lac] or pentadepsipeptide[D-Ser]. The D-Ala-D-Lac variation shows high levels of resistance to VCM, especially in VanA type, wheras the D-Ala-D-Ser variation shows low levels of resistance. The modified pepidoglycan can interact with cross-linking enzymes (PBPs), thus cell wall is successfully formed.
